Organism: Oryza sativa Kitaake
Source: MapMan bin assignment (PLAZA 5.0)

Genes assigned to this bin (1):
- OsKitaake03g135800

MapMan bin: Cell cycle organisation > DNA replication > endoreduplication > somatic DNA topoisomerase VI complex > subunit TOP6A
Identifier: 13.2.6.1.1
Parent bin: Cell cycle organisation > DNA replication > endoreduplication > somatic DNA topoisomerase VI complex
